One subsystem of EMBL GEMs Roseivivax halodurans JCM 10272, a genome-scale metabolic model of Roseivivax halodurans JCM 10272: 9 reactions and 10 genes.
The model file names no subsystems; reactions are grouped by the subsystem or pathway that their identifiers have in BiGG, VMH, KEGG or MetaCyc, so a group may be only a fragment of its pathway.

reaction | equation | compartment | EC | gene rule | PMID
D-serine dehydrogenase | NADP+ + D-Serine <-> 2-Aminomalonate semialdehyde + H+ + NADPH | cytosol | - | WP_037263426.1 | -
L-serine dehydrogenase | NADP+ + L-Serine <-> 2-Aminomalonate semialdehyde + H+ + NADPH | cytosol | 1.1.1.276 | WP_037263426.1 | -
Glycerate kinase | ATP + (R)-Glycerate -> D-Glycerate 2-phosphate + ADP + H+ | cytosol | 2.7.1.31 | WP_037262422.1 | -
Phosphoglycerate dehydrogenase | 3-Phospho-D-glycerate + NAD+ -> 3-Phosphohydroxypyruvate + H+ + NADH | cytosol | 1.1.1.95 | WP_037258303.1 or WP_051489631.1 | -
Phosphoserine transaminase | 3-Phosphohydroxypyruvate + L-Glutamate -> 2-Oxoglutarate + O-Phospho-L-serine | cytosol | 2.6.1.52 | WP_037258301.1 | -
Phosphoserine phosphatase (L-serine) | H2O + O-Phospho-L-serine -> Phosphate + L-Serine | cytosol | 3.1.3.3 | WP_037258298.1 | -
Glycine hydroxymethyltransferase, reversible | L-Serine + 5,6,7,8-Tetrahydrofolate <-> Glycine + H2O + 5,10-Methylenetetrahydrofolate | cytosol | 2.1.2.1 | WP_037263548.1 | -
L-serine deaminase | L-Serine -> Ammonium + Pyruvate | cytosol | 4.3.1.19 | WP_037258797.1 or WP_037261210.1 | -
L-threonine dehydrogenase | NAD+ + L-Threonine -> L-2-Amino-3-oxobutanoate + H+ + NADH | cytosol | 1.1.1.103 | WP_037266577.1 | -

Subsystem: Glycine and Serine Metabolism